Purine synthesis in Emergencia timonensis DSM 101844
Subsystem of AGORA2 Emergencia timonensis DSM 101844, a genome-scale metabolic model of Emergencia timonensis DSM 101844, version 2.01. It holds 12 reactions and 13 genes.

reaction | equation | compartment | EC | gene rule | PMID
adenylsuccinate lyase | N6-(1,2-Dicarboxyethyl)-AMP <=> AMP + Fumarate | cytosol | 4.3.2.2 | purB or purB | -
adenylosuccinate lyase | (S)-2-[5-Amino-1-(5-phospho-D-ribosyl)imidazole-4-carboxamido]succinate <=> 5-Amino-1-(5-Phospho-D-ribosyl)imidazole-4-carboxamide + Fumarate | cytosol | 4.3.2.2 | purB | -
Phosphoribosylaminoimidazolecarboxamide Formyltransferase | 10-Formyltetrahydrofolate + 5-Amino-1-(5-Phospho-D-ribosyl)imidazole-4-carboxamide <=> 5-Formamido-1-(5-phospho-D-ribosyl)imidazole-4-carboxamide + 5,6,7,8-Tetrahydrofolate | cytosol | 2.1.2.3 | BN6539_RS19155 | -
IMP Cyclohydrolase | H2O + IMP <=> 5-Formamido-1-(5-phospho-D-ribosyl)imidazole-4-carboxamide | cytosol | 2.1.2.3, 3.5.4.10 | BN6539_RS19160 | -
1-(5-Phosphoribosyl)-5-amino-4-imidazolecarboxamide:pyrophosphate phosphoribosyltransferase | 5-Amino-4-imidazolecarboxyamide + 5-Phospho-alpha-D-ribose 1-diphosphate => 5-Amino-1-(5-Phospho-D-ribosyl)imidazole-4-carboxamide + H+ + Diphosphate | cytosol | - | BN6539_RS02220 or BN6539_RS08060 | -
phosphoribosylaminoimidazole carboxylase (mutase rxn) | 5-amino-1-(5-phospho-D-ribosyl)imidazole-4-carboxylate <=> 5-phosphoribosyl-5-carboxyaminoimidazole | cytosol | 5.4.99.18 | purE | -
Glutamine Phosphoribosyldiphosphate Amidotransferase | L-glutamine + H2O + 5-Phospho-alpha-D-ribose 1-diphosphate => L-glutamate + Diphosphate + 5-Phospho-beta-D-ribosylamine | cytosol | 2.4.2.14 | purF | -
phosphoribosylglycinamide synthetase | ATP + Glycine + 5-Phospho-beta-D-ribosylamine => ADP + N1-(5-Phospho-D-ribosyl)glycinamide + H+ + phosphate | cytosol | 6.3.4.13 | purD | -
phosphoribosylglycinamide formyltransferase, irreversible | 10-Formyltetrahydrofolate + N1-(5-Phospho-D-ribosyl)glycinamide => N2-Formyl-N1-(5-phospho-D-ribosyl)glycinamide + H+ + 5,6,7,8-Tetrahydrofolate | cytosol | 2.1.2.2 | purN | -
Phosphoribosylformylglycinamidine Synthase | ATP + N2-Formyl-N1-(5-phospho-D-ribosyl)glycinamide + L-glutamine + H2O => ADP + 2-(Formamido)-N1-(5-phospho-D-ribosyl)acetamidine + L-glutamate + H+ + phosphate | cytosol | 6.3.5.3 | BN6539_RS19145 and BN6539_RS19145 | -
phosphoribosylaminoimidazole synthase | ATP + 2-(Formamido)-N1-(5-phospho-D-ribosyl)acetamidine => ADP + 5-amino-1-(5-phospho-D-ribosyl)imidazole + 2 H+ + phosphate | cytosol | 6.3.3.1 | purM | -
phosphoribosylaminoimidazolesuccinocarboxamide synthase | 5-amino-1-(5-phospho-D-ribosyl)imidazole-4-carboxylate + L-aspartate + ATP => (S)-2-[5-Amino-1-(5-phospho-D-ribosyl)imidazole-4-carboxamido]succinate + ADP + H+ + phosphate | cytosol | 6.3.2.6 | BN6539_RS16520 or purC | -

Genes: purB, BN6539_RS02220, BN6539_RS08060, BN6539_RS19155, purE, purN, purF, BN6539_RS19160, purD, purM, BN6539_RS16520, purC, BN6539_RS19145